Phosphatidylethanolamine biosynthesis in Bipolaris zeicola 26-R-13

Class: Phospholipid metabolism. Proteins placed by automatic annotation (unreviewed entries).

Sub-pathway: phosphatidylethanolamine from CDP-diacylglycerol
Step 1 of 2: CDP-diacylglycerol--serine O-phosphatidyltransferase (EC 2.7.8.8). Genes: COCCADRAFT_31723 (W6YV31)
  a CDP-1,2-diacyl-sn-glycerol + L-serine = a 1,2-diacyl-sn-glycero-3-phospho-L-serine + CMP + H(+) [RHEA:16913]
Step 2 of 2: phosphatidylserine decarboxylase (EC 4.1.1.65). Genes: PSD2 (COCCADRAFT_8557, W6XPF2), PSD1 (COCCADRAFT_31930, W6YUR7)
  a 1,2-diacyl-sn-glycero-3-phospho-L-serine + H(+) = a 1,2-diacyl-sn-glycero-3-phosphoethanolamine + CO2 [RHEA:20828]

Not placed at a step:
Other members. Genes: COCCADRAFT_89771 (W6YJU0)
